1-deoxy-D-xylulose 5-phosphate biosynthesis in Jonesia denitrificans DSM 20603

Class: Metabolic intermediate biosynthesis. Proteins placed by automatic annotation (unreviewed entries).

Sub-pathway: 1-deoxy-D-xylulose 5-phosphate from D-glyceraldehyde 3-phosphate and pyruvate
Step 1 of 1: 1-deoxy-D-xylulose-5-phosphate synthase (EC 2.2.1.7). Genes: dxs (Jden_1399, C7R4J5)
  D-glyceraldehyde 3-phosphate + pyruvate + H(+) = 1-deoxy-D-xylulose 5-phosphate + CO2 [RHEA:12605]
